Organism: Homo sapiens
Evidence: text mining, prediction, high-throughput screens or automatic expansion of pathway diagrams; not curated as such by hand

Text-mined or predicted regulation:
- SRY (Sex-determining region Y protein) induces transcription of [this gene product] [ExTRI; PMID 23893245]
- Transcription factors without a cited paper, each regulates transcription of [this gene product]: CEBPA, CTCF, E2F4, EGR1, ETS1, GATA2, HNF4A, STAT1, TFAP2C, ZNF263 [PAZAR, DoRothEA confidence D]; SIX5 [ReMap, DoRothEA confidence D]

Target: SGF29
Identifier: Q96ES7
Protein name: SAGA-associated factor 29